EMBL GEMs Alicyclobacillus vulcanalis DSM 16176: Exchange and demand reactions
Organism: Alicyclobacillus vulcanalis DSM 16176
153 reactions.

Boundary reactions, extracellular space, both ways: D-Glucose; H2O; 2-Dehydro-D-gluconate; H+; 2-Phosphoglycolate; 3,4-Dihydroxybenzoate; L-Leucine; 3 Hydroxyphenylacetic acid; L-alanine-D-glutamate-meso-2,6-diaminoheptanedioate; 4-Hydroxybenzaldehyde; 4-Hydroxybenzoate; Chloride; L-alanine-D-glutamate-meso-2,6-diaminoheptanedioate-D-alanine; L-Arabinose; Alpha-L-Arabinan (3 subunits); L Arabinitol; 4-Aminobutanoate; Acetaldehyde; Acetate; Phosphate; Ammonium; Acetamide; D-Alanyl-D-alanine; D-Alanine; L-Arginine; Allantoin; Cys-Gly; Maltose; Maltotriose; N-Acetyl-D-glucosamine(anhydrous)N-Acetylmuramic acid; D Arabinose; Fe3+; L-Lysine; Ornithine; Arsenite; Arsenate; Potassium; L-Proline; Beta-Alanine; Methanol; Butyrate (n-C4:0); Benzaldehyde; Benzoate; Calcium; 1,5-Diaminopentane; Catechol; Magnesium; Mn2+; Co2+; Zinc; Succinate; Formate; Oxalate; CO2; Cu2+; Cu+; Cyanate; O2; Decanoate (n-C10:0); D-Lactate; Dimethyl sulfide; Dimethyl sulfoxide; DTMP; D-Galacturonate; Ethanolamine; Ethanol; H2; Fe2+; Enterochelin; Fe-enterobactin; Formamide; D-Fructose; Sn-Glycero-3-phosphocholine; Sn-Glycero-3-phosphoethanolamine; D-Galactose; L-Galactonate; Galactitol; Reduced glutathione; D Gluconate; D-Glucuronate; Beta-1,3/1,4-glucan (Barley, n=6, Glc beta1->3,4 Glc); Beta-1,3/1,4-glucan (Barley, n=4, Glc beta1->3,4 Glc); Glycerol 3-phosphate; Glycine betaine; Glycolate; Glycerol; Oxidized glutathione; Hydrogen peroxide; Guanine; Hydrogen sulfide; Hexanesulfonate; L-Histidine; 4-Hydroxyphenylacetate; Taurine; Isobutyrate; Indole 3 acetaldehyde; L-Isoleucine; Myo-Inositol; Alpha L Arabinan; Lactose; L-Lactate; Laminaribiose; D-Malate; Maltotetraose; D-Mannose; Two linked disacharide pentapeptide murein units (uncrosslinked, middle of chain); Two disacharide linked murein units, pentapeptide crosslinked tetrapeptide (A2pm->D-ala) (middle of chain); Three disacharide linked murein units (pentapeptide crosslinked tetrapeptide (A2pm->D-ala) tetrapeptide corsslinked tetrapeptide (A2pm->D-ala)) (middle of chain); Two disacharide linked murein units, tetrapeptide corsslinked tetrapeptide (A2pm->D-ala) (middle of chain); Three disacharide linked murein units (tetrapeptide crosslinked tetrapeptide (A2pm->D-ala) & tetrapeptide corsslinked tetrapeptide (A2pm->D-ala)) (middle of chain); Two linked disacharide pentapeptide and tetrapeptide murein units (uncrosslinked, middle of chain); Two linked disacharide tetrapeptide murein units (uncrosslinked, middle of chain); Two linked disacharide tetrapeptide and tripeptide murein units (uncrosslinked, middle of chain); Two linked disacharide pentapeptide and tripeptide murein units (uncrosslinked, middle of chain); Melibiose; D-Mannitol; Undecaprenyl-diphospho-N-acetylmuramoyl-(N-acetylglucosamine)-L-ala-D-glu-meso-2,6-diaminopimeloyl-D-ala-D-ala; Undecaprenyl diphosphate; Nitrite; Nitrate; Octanoate (n-C8:0); Phenylacetic acid; Propionate (n-C3:0); Putrescine; Pyruvate; Sulfate; L-Valine; Raffinose; Spermidine; Urea; D-Ribose; L-Rhamnose; D-Sorbitol; Sulfite; Sulfur; Thiamin; Toluene; Thiosulfate; Undecaprenyl phosphate; Uracil; Xylan (12 backbone units, 3 glcur side chain); Xylan (4 backbone units, 1 glcur side chain); Xylan (8 backbone units, 2 glcur side chain); Xylotriose; D-Xylose; Xylobiose; L-Xylulose.

Boundary reactions, cytosol, leaves the system: 2-Octaprenyl-6-hydroxyphenol; P-Cresol; 4-Hydroxy-benzyl alcohol; 5'-deoxyribose; Heme O; Siroheme.